UDP-alpha-D-glucuronate biosynthesis in Glutamicibacter mishrai

Class: Nucleotide-sugar biosynthesis. Proteins placed by automatic annotation (unreviewed entries).

Sub-pathway: UDP-alpha-D-glucuronate from UDP-alpha-D-glucose
Step 1 of 1: UDP-glucose 6-dehydrogenase (EC 1.1.1.22). Genes: D3791_02885 (A0A6H0SFS2)
  UDP-alpha-D-glucose + 2 NAD(+) + H2O = UDP-alpha-D-glucuronate + 2 NADH + 3 H(+) [RHEA:23596]
